Galactose metabolism in Zygosaccharomyces rouxii
Subsystem of ecModel_batch (Yeast-Species-GEMs, ec_Zygosaccharomyces_rouxii_GEM), a genome-scale metabolic model of Zygosaccharomyces rouxii. It holds 29 reactions and 12 genes.

1. galactokinase (r_0458), EC 2.7.1.6
   ATP + D-galactose → ADP + alpha-D-galactose 1-phosphate + H+  (cytoplasm)
   Genes: ZYRO0A04136g

2. galactose-1-phosphate uridylyltransferase (No1) (r_0459No1)
   alpha-D-galactose 1-phosphate + H+ + UTP + 2.8144e-07 prot_C5DPK9 → diphosphate + UDP-D-galactose  (cytoplasm)
   Genes: C5DPK9_ZYGRC

3. UDPglucose 4-epimerase (reversible) (r_1070_REV), EC 5.1.3.2, 5.1.3.3
   UDP-D-galactose → UDP-D-glucose  (cytoplasm)
   Genes: C5DPK8_ZYGRC

4. UDPglucose 4-epimerase (r_1070), EC 5.1.3.2, 5.1.3.3
   UDP-D-glucose → UDP-D-galactose  (cytoplasm)
   Genes: C5DPK8_ZYGRC

5. UDPglucose--hexose-1-phosphate uridylyltransferase (reversible) (No1) (r_1071_REVNo1)
   D-glucose 1-phosphate + UDP-D-galactose + 2.8144e-07 prot_C5DPK9 → alpha-D-galactose 1-phosphate + UDP-D-glucose  (cytoplasm)
   Genes: C5DPK9_ZYGRC

6. UDPglucose--hexose-1-phosphate uridylyltransferase (No1) (r_1071No1)
   alpha-D-galactose 1-phosphate + UDP-D-glucose + 2.8144e-07 prot_C5DPK9 → D-glucose 1-phosphate + UDP-D-galactose  (cytoplasm)
   Genes: C5DPK9_ZYGRC

7. phosphoglucomutase (reversible) (r_0888_REV), EC 5.4.2.2
   D-glucose 1-phosphate → D-glucose 6-phosphate  (cytoplasm)
   Genes: C5DZ94_ZYGRC

8. phosphoglucomutase (r_0888), EC 5.4.2.2
   D-glucose 6-phosphate → D-glucose 1-phosphate  (cytoplasm)
   Genes: C5DZ94_ZYGRC

9. UTP-glucose-1-phosphate uridylyltransferase (No1) (r_1084No1)
   D-glucose 1-phosphate + H+ + UTP + 6.9444e-06 prot_C5E4G0 → diphosphate + UDP-D-glucose  (cytoplasm)
   Genes: ZYRO0E05654g

10. UTP-glucose-1-phosphate uridylyltransferase (reversible) (No1) (r_1084_REVNo1)
   diphosphate + UDP-D-glucose + 4.3745e-05 prot_C5E4G0 → D-glucose 1-phosphate + H+ + UTP  (cytoplasm)
   Genes: ZYRO0E05654g

11. sucrose hydrolyzing enxyme (r_1024), EC 3.2.1.26
   H2O + sucrose → D-fructose + D-glucose  (extracellular)
   Genes: C5DS29_ZYGRC

12. hexokinase (D-fructose:ATP) (arm) (arm_r_0533)
   ATP + D-fructose → pmet_r_0533  (cytoplasm)
   Genes: C5DS77_ZYGRC or C5E4Z1_ZYGRC

13. hexokinase (D-fructose:ATP) (No1) (r_0533No1)
   pmet_r_0533 + 4.9781e-06 prot_C5DS77 → ADP + D-fructose 6-phosphate + H+  (cytoplasm)
   Genes: C5DS77_ZYGRC

14. phosphofructokinase (arm) (arm_r_0886)
   ATP + D-fructose 6-phosphate → pmet_r_0886  (cytoplasm)
   Genes: C5DRF9_ZYGRC or C5DVS9_ZYGRC

15. phosphofructokinase (No1) (r_0886No1)
   pmet_r_0886 + 7.7809e-07 prot_C5DRF9 → ADP + D-fructose 1,6-bisphosphate + H+  (cytoplasm)
   Genes: C5DRF9_ZYGRC

16. phosphofructokinase (No2) (r_0886No2)
   pmet_r_0886 + 7.7809e-07 prot_C5DVS9 → ADP + D-fructose 1,6-bisphosphate + H+  (cytoplasm)
   Genes: C5DVS9_ZYGRC

17. hexokinase (D-fructose:ATP) (No2) (r_0533No2)
   pmet_r_0533 + 4.9781e-06 prot_C5E4Z1 → ADP + D-fructose 6-phosphate + H+  (cytoplasm)
   Genes: C5E4Z1_ZYGRC

18. hexokinase (D-glucose:ATP) (arm) (arm_r_0534)
   ATP + D-glucose → pmet_r_0534  (cytoplasm)
   Genes: C5DS77_ZYGRC or ZYRO0F17864g or C5E4Z1_ZYGRC

19. hexokinase (D-glucose:ATP) (No1) (r_0534No1)
   4.9781e-06 prot_C5DS77 + pmet_r_0534 → ADP + D-glucose 6-phosphate + H+  (cytoplasm)
   Genes: C5DS77_ZYGRC

20. hexokinase (D-glucose:ATP) (No2) (r_0534No2)
   pmet_r_0534 + 4.9781e-06 prot_C5DZ34 → ADP + D-glucose 6-phosphate + H+  (cytoplasm)
   Genes: ZYRO0F17864g

21. hexokinase (D-glucose:ATP) (No3) (r_0534No3)
   4.9781e-06 prot_C5E4Z1 + pmet_r_0534 → ADP + D-glucose 6-phosphate + H+  (cytoplasm)
   Genes: C5E4Z1_ZYGRC

22. hexokinase (D-mannose:ATP) (arm) (arm_r_0535)
   ATP + D-mannose → pmet_r_0535  (cytoplasm)
   Genes: C5DS77_ZYGRC or C5E4Z1_ZYGRC

23. hexokinase (D-mannose:ATP) (No1) (r_0535No1)
   4.9781e-06 prot_C5DS77 + pmet_r_0535 → ADP + D-mannose 6-phosphate + H+  (cytoplasm)
   Genes: C5DS77_ZYGRC

24. hexokinase (D-mannose:ATP) (No2) (r_0535No2)
   4.9781e-06 prot_C5E4Z1 + pmet_r_0535 → ADP + D-mannose 6-phosphate + H+  (cytoplasm)
   Genes: C5E4Z1_ZYGRC

25. phosphofructokinase (s7p) (arm) (arm_r_0887)
   ATP + sedoheptulose 7-phosphate → pmet_r_0887  (cytoplasm)
   Genes: C5DRF9_ZYGRC or C5DVS9_ZYGRC

26. phosphofructokinase (s7p) (No1) (r_0887No1)
   7.7809e-07 prot_C5DRF9 + pmet_r_0887 → ADP + H+ + sedoheptulose 1,7-bisphosphate  (cytoplasm)
   Genes: C5DRF9_ZYGRC

27. phosphofructokinase (s7p) (No2) (r_0887No2)
   7.7809e-07 prot_C5DVS9 + pmet_r_0887 → ADP + H+ + sedoheptulose 1,7-bisphosphate  (cytoplasm)
   Genes: C5DVS9_ZYGRC

28. phosphopentomutase (r_0907), EC 5.4.2.2, 5.4.2.7
   alpha-D-ribose 1-phosphate(2-) → ribose-5-phosphate  (cytoplasm)
   Genes: C5DZ94_ZYGRC or ZYRO0G14212g

29. phosphopentomutase (reversible) (r_0907_REV), EC 5.4.2.2, 5.4.2.7
   ribose-5-phosphate → alpha-D-ribose 1-phosphate(2-)  (cytoplasm)
   Genes: C5DZ94_ZYGRC or ZYRO0G14212g

Genes: ZYRO0A04136g, C5DZ94_ZYGRC, ZYRO0G14212g, C5DS29_ZYGRC, C5DPK8_ZYGRC, C5DPK9_ZYGRC, C5DS77_ZYGRC, C5E4Z1_ZYGRC, ZYRO0F17864g, C5DRF9_ZYGRC, C5DVS9_ZYGRC, ZYRO0E05654g